L-arginine biosynthesis in Trametes cinnabarina

Class: Amino-acid biosynthesis. Proteins placed by automatic annotation (unreviewed entries).

Sub-pathway: N(2)-acetyl-L-ornithine from L-glutamate
Step 1 of 4: amino-acid N-acetyltransferase (EC 2.3.1.1). Genes: BN946_scf185007.g247 (A0A060SF99)
  L-glutamate + acetyl-CoA = N-acetyl-L-glutamate + CoA + H(+) [RHEA:24292]
Step 1 of 4: amino-acid N-acetyltransferase (EC 2.3.1.1); glutamate N-acetyltransferase (EC 2.3.1.35). Genes: BN946_scf184962.g33 (A0A060SCK2)
  L-glutamate + acetyl-CoA = N-acetyl-L-glutamate + CoA + H(+) [RHEA:24292]
  N(2)-acetyl-L-ornithine + L-glutamate = N-acetyl-L-glutamate + L-ornithine [RHEA:15349]
Step 2 of 4: acetylglutamate kinase (EC 2.7.2.8). Genes: BN946_scf185016.g88 (A0A060SIC9)
  N-acetyl-L-glutamate + ATP = N-acetyl-L-glutamyl 5-phosphate + ADP [RHEA:14629]

Not placed at a step:
Other members. Genes: BN946_scf184999.g34 (A0A060SDQ1)
